7,8-dihydroneopterin triphosphate biosynthesis in Chitinophaga ginsengisegetis

Class: Cofactor biosynthesis. Proteins placed by automatic annotation (unreviewed entries).

Sub-pathway: 7,8-dihydroneopterin triphosphate from GTP
Step 1 of 1: GTP cyclohydrolase I (EC 3.5.4.16). Genes: folE (SAMN05660461_2172, A0A1T5NLW9)
  GTP + H2O = 7,8-dihydroneopterin 3'-triphosphate + formate + H(+) [RHEA:17473]
